Protein lipoylation via exogenous pathway in Colletotrichum sojae

Class: Protein modification. Proteins placed by automatic annotation (unreviewed entries).

Other members. Genes: CSOJ01_04561 (A0A8H6JHZ1)
